# LOC104819853 targets

Organism: Tarenaya hassleriana
Source: PlantRegMap
Method: promoter scan with the factor's binding motif, no further support

Genes with the motif in their promoter (221):
LOC104798626 LOC104798641 LOC104798816 LOC104798915 LOC104799089 LOC104799113 LOC104799125 LOC104799355 LOC104799403 LOC104799429 LOC104799461 LOC104799462 LOC104799700 LOC104799744 LOC104799836 LOC104799966 LOC104799974 LOC104800609 LOC104800705 LOC104800730 LOC104801066 LOC104801659 LOC104802083 LOC104802098 LOC104802166
LOC104802167 LOC104802245 LOC104802556 LOC104802611 LOC104802614 LOC104802766 LOC104802805 LOC104803077 LOC104803078 LOC104803167 LOC104803291 LOC104803404 LOC104803590 LOC104803654 LOC104803751 LOC104803925 LOC104804120 LOC104804246 LOC104804258 LOC104804373 LOC104804611 LOC104804738 LOC104804775 LOC104804790 LOC104804883
LOC104804990 LOC104805100 LOC104805102 LOC104805180 LOC104805187 LOC104805471 LOC104805527 LOC104805593 LOC104805761 LOC104805997 LOC104806041 LOC104806162 LOC104806486 LOC104806503 LOC104806559 LOC104806608 LOC104806620 LOC104806637 LOC104806699 LOC104806974 LOC104807089 LOC104807135 LOC104807148 LOC104807431 LOC104807640
LOC104807730 LOC104807966 LOC104808002 LOC104808378 LOC104808580 LOC104809399 LOC104809757 LOC104809795 LOC104809814 LOC104809906 LOC104810042 LOC104810177 LOC104810232 LOC104810413 LOC104810618 LOC104810736 LOC104810825 LOC104810908 LOC104810974 LOC104811045 LOC104811047 LOC104811246 LOC104811386 LOC104811441 LOC104811499
LOC104811663 LOC104811786 LOC104811801 LOC104812070 LOC104812148 LOC104812171 LOC104812526 LOC104812532 LOC104812580 LOC104812650 LOC104812651 LOC104812666 LOC104812720 LOC104812925 LOC104812950 LOC104812977 LOC104813184 LOC104813201 LOC104813240 LOC104813295 LOC104813380 LOC104813455 LOC104813701 LOC104813714 LOC104813792
LOC104813812 LOC104814187 LOC104814706 LOC104814801 LOC104814808 LOC104814899 LOC104815529 LOC104815600 LOC104815729 LOC104815894 LOC104815896 LOC104815897 LOC104815990 LOC104816169 LOC104816170 LOC104816272 LOC104816288 LOC104816311 LOC104816378 LOC104816444 LOC104816511 LOC104817639 LOC104817731 LOC104817743 LOC104818068
LOC104818110 LOC104818211 LOC104818365 LOC104818466 LOC104818533 LOC104818829 LOC104818919 LOC104819218 LOC104819291 LOC104819324 LOC104819626 LOC104819637 LOC104820110 LOC104820253 LOC104820457 LOC104820709 LOC104820840 LOC104820890 LOC104820892 LOC104821148 LOC104821349 LOC104821350 LOC104822340 LOC104822609 LOC104822799
LOC104822857 LOC104823146 LOC104823175 LOC104823222 LOC104823341 LOC104823491 LOC104823665 LOC104823683 LOC104823890 LOC104824085 LOC104824179 LOC104824195 LOC104824261 LOC104824663 LOC104824742 LOC104824753 LOC104824840 LOC104824893 LOC104825013 LOC104825108 LOC104825258 LOC104825558 LOC104825581 LOC104826129 LOC104826173
LOC104826181 LOC104826182 LOC104826259 LOC104826285 LOC104826405 LOC104826555 LOC104826556 LOC104826650 LOC104826908 LOC104826994 LOC104827216 LOC104827245 LOC104827262 LOC104827319 LOC104827321 LOC104827385 TRNAA-CGC TRNAE-CUC TRNAG-GCC TRNAP-UGG TRNAR-UCU

Product: auxin response factor 1
